Thymidylate biosynthesis in Microcystis aeruginosa NIES-843

Genome GCF_000010625.1 (Cyanobacteriota); 2 of 7 orthologous groups present.

- ThyA, Thymidylate synthase (COG0207; EC 2.1.1.45): MAE_RS18440 (WP_002758795.1, 497 aa)
  dUMP + (6R)-5,10-methylene-5,6,7,8-tetrahydrofolate = 7,8-dihydrofolate + dTMP
- Tmk, Thymidylate kinase (COG0125; EC 2.7.4.9): MAE_RS18445 (WP_012266919.1, 207 aa)
  dTMP + ATP = dTDP + ADP
Not found in this genome: NrdD (COG1328), Dcd (COG0717), Dut (COG0756), Dut2 (COG4508), ThyX (COG1351)
